Organism: Oryza sativa Japonica Group

Receptors in cell-cell communication lists:
- ER1 (LRR receptor-like serine/threonine-protein kinase ER1): listed by PlantPhoneDB; from orthologs
- Os06g0636600: listed by PlantPhoneDB; from orthologs
- Q7XB99: listed by PlantPhoneDB; from orthologs
- SIK1 (LRR receptor-like serine/threonine-protein kinase SIK1): listed by PlantPhoneDB; from orthologs

Ligand: Os01g0914400